Organism: Daucus carota
Source: MapMan bin assignment (PLAZA 5.0)

Uridylate kinase (4):
DCAR_018094, DCAR_025019, DCAR_029531, DCAR_015774

Plastidial UMP kinase (1):
DCAR_001356

MapMan bin: Nucleotide metabolism > pyrimidines > phosphotransfers
Identifier: 6.2.3
Parent bin: Nucleotide metabolism > pyrimidines
Child terms with annotated genes: Nucleotide metabolism > pyrimidines > phosphotransfers > uridylate kinase (4); Nucleotide metabolism > pyrimidines > phosphotransfers > plastidial UMP kinase (PUMPKIN) (1)
